Pathway: Toluene degradation - Lysobacter capsici
KEGG pathway lcp00623
Organism: Lysobacter capsici (Prokaryotes > Bacteria > other Gammaproteobacteria > Lysobacter)
Genes are placed on KEGG's reference pathway by orthology. The organism may not use every step.
Class: Metabolism > Xenobiotics biodegradation and metabolism

[Reactions]
  3-Chloro-2-methyldienelactone => 3-Chloro-2-methylmaleylacetate. 3-Chloro-2-methyldienelactone + H2O <=> 3-Chloro-2-methylmaleylacetate (R09220, EC 3.1.1.45). Catalysed by carboxymethylenebutenolidase: LC55x_2082.
  2-Chloro-5-methyl-cis-dienelactone => 2-Chloro-5-methylmaleylacetate. 2-Chloro-5-methyl-cis-dienelactone + H2O <=> 2-Chloro-5-methylmaleylacetate (R09222, EC 3.1.1.45). Catalysed by carboxymethylenebutenolidase: LC55x_2082.
